Organism: Arabidopsis thaliana
Source: MapMan bin assignment (MapMan store resource 532)

Genes assigned to this bin (3):
- SSP4b (SCP1-like small phosphatase 4b)
- SSP4 (SCP1-like small phosphatase 4)
- SSP5 (SCP1-like small phosphatase 5)

MapMan bin: RNA biosynthesis > RNA polymerase II-dependent transcription > RNA polymerase-II phosphorylation/dephosphorylation > group-III phosphatase
Identifier: 15.3.2.4
Parent bin: RNA biosynthesis > RNA polymerase II-dependent transcription > RNA polymerase-II phosphorylation/dephosphorylation
